Vibrio-natriegens-ATCC_14048-LB (27410/27410-2020-group-project-group-7_vibrio-natriegens): Fatty Acid Degradation
Organism: Vibrio natriegens NBRC 15636 = ATCC 14048 = DSM 759
3 reactions and 5 genes.
The model file names no subsystems; reactions are grouped by the subsystem or pathway that their identifiers have in BiGG, VMH, KEGG or MetaCyc, so a group may be only a fragment of its pathway.

1. Acyl-CoA dehydrogenase (butanoyl-CoA) (ACOAD1), EC 1.3.99.2
   Crotonoyl-CoA + H+ + NADH => Butanoyl-CoA + NAD+  (cytosol)
   Genes: WP_020333787.1 or WP_020336012.1

2. Acyl-CoA dehydrogenase (hexanoyl-CoA) (ACOAD2), EC 1.3.1.44
   H+ + Trans-Hex-2-enoyl-CoA + NADH => Hexanoyl-CoA (n-C6:0CoA) + NAD+  (cytosol)
   Genes: WP_020335125.1 or WP_020336012.1

3. Fatty acid  CoA ligase  tetradecanoate (FACOAL140)
   ATP + CoA + Tetradecanoate (n-C14:0) => AMP + Diphosphate + Tetradecanoyl-CoA (n-C14:0CoA)  (cytosol)
   Genes: WP_020334968.1 or WP_020335574.1